MapMan bin: Multi-process regulation > Rop-GTPase regulatory system > GTPase interactive protein kinase (RBK/RRK)
Species: Triticum aestivum
Database: MapMan bin assignment (PLAZA 5.0)
Identifier: 27.4.7
Parent bin: Multi-process regulation > Rop-GTPase regulatory system

Genes assigned to this bin (15):
LOC123047049, LOC123054876, LOC123081979, LOC123149261, LOC123154003, LOC123154898, LOC123159371, LOC123160035, LOC123160620, LOC123162064, LOC123166283, LOC123167464, LOC123168993, LOC123171569, LOC123190716
